Organism: Gossypium arboreum
Source: PlantGSEA

Genes (63):
- Cotton_A_00489
- Cotton_A_00566
- Cotton_A_01870
- Cotton_A_01932
- Cotton_A_04096
- Cotton_A_04528
- Cotton_A_05666
- Cotton_A_05988
- Cotton_A_06404
- Cotton_A_06468
- Cotton_A_06885
- Cotton_A_07324
- Cotton_A_07571
- Cotton_A_07857
- Cotton_A_07977
- Cotton_A_08559
- Cotton_A_08827
- Cotton_A_09180
- Cotton_A_10758
- Cotton_A_11223
- Cotton_A_12940
- Cotton_A_12942
- Cotton_A_12943
- Cotton_A_12944
- Cotton_A_13270
- Cotton_A_13827
- Cotton_A_13846
- Cotton_A_14065
- Cotton_A_15486
- Cotton_A_15857
- Cotton_A_16128
- Cotton_A_16214
- Cotton_A_16579
- Cotton_A_19448
- Cotton_A_19939
- Cotton_A_20311
- Cotton_A_20747
- Cotton_A_20849
- Cotton_A_20958
- Cotton_A_21120
- Cotton_A_21123
- Cotton_A_21552
- Cotton_A_23609
- Cotton_A_24199
- Cotton_A_24465
- Cotton_A_24470
- Cotton_A_25868
- Cotton_A_26144
- Cotton_A_26927
- Cotton_A_27073
- Cotton_A_27825
- Cotton_A_27884
- Cotton_A_28065
- Cotton_A_29110
- Cotton_A_33092
- Cotton_A_35083
- Cotton_A_35475
- Cotton_A_35851
- Cotton_A_37467
- Cotton_A_39835
- Cotton_A_39917
- Cotton_A_39918
- Cotton_A_41019

Gene list: INOSITOL_PHOSPHATE_METABOLISM
ko00562 Inositol phosphate metabolism
